GMP biosynthesis in Coptotermes formosanus

Class: Purine metabolism. Proteins placed by automatic annotation (unreviewed entries).

Other members. Genes: Cfor_07618 (A0A6L2PMA1)
